Organism: Blastocystis sp. ATCC 50177/Nand II. Proteins placed by automatic annotation (unreviewed entries).

Other members. Genes: AV274_5332 (A0A196S7E4), AV274_4970 (A0A196S8C1), AV274_4655 (A0A196S9F2), AV274_4163 (A0A196SD94), AV274_3328 (A0A196SF82), AV274_2421 (A0A196SFM5), AV274_2204 (A0A196SJH3), AV274_1814 (A0A196SJS2), AV274_1816 (A0A196SKI9), AV274_1457 (A0A196SKS3), AV274_1235 (A0A196SMA9), AV274_0115 (A0A196SPM7), AV274_0128 (A0A196SQX0)

Pathway: protein ubiquitination (protein modification) in Blastocystis sp. ATCC 50177/Nand II.
